Organism: Smithornis capensis. Proteins placed by automatic annotation (unreviewed entries).

Sub-pathway: phosphatidylglycerol from CDP-diacylglycerol
Step 1 of 2: CDP-diacylglycerol--glycerol-3-phosphate 1-phosphatidyltransferase (EC 2.7.8.5). Genes: Pgs1 (SMICAP_R11724, A0A7K8R8E1)
  a CDP-1,2-diacyl-sn-glycerol + sn-glycerol 3-phosphate = a 1,2-diacyl-sn-glycero-3-phospho-(1'-sn-glycero-3'-phosphate) + CMP + H(+) [RHEA:12593]

Pathway: phosphatidylglycerol biosynthesis (phospholipid metabolism) in Smithornis capensis.
